Disease: retinitis pigmentosa 107
Species: Mus musculus
Database: Rat Genome Database disease ontology annotations
Description: A retinitis pigmentosa that is charaterized by onset of RP ranging from the second decade to the sixth decade of life, with affected individuals experiencing night blindness, constriction of peripheral vision, and reduced visual acuity and that has material basis in homozygous or compound heterozygous mutation in the CFAP20 gene on chromosome 16q21.
Identifier: DOID:0051098
Parent terms: is a autosomal recessive disease; is a retinitis pigmentosa
Evidence codes: ISO sequence orthology

Genes annotated directly (1):
- Cfap20 (cilia and flagella associated protein 20): ISO from ClinVar; ISO from OMIM
